Valine, leucine and isoleucine degradation in Klebsiella quasipneumoniae
Subsystem of 1463165.411 (emmamglass/ProbioticsAndWomensHealth), a genome-scale metabolic model of Klebsiella quasipneumoniae. It holds 17 reactions and 23 genes.
The model file names no subsystems; reactions are grouped by the subsystem or pathway that their identifiers have in BiGG, VMH, KEGG or MetaCyc, so a group may be only a fragment of its pathway.
Gene identifiers with a prefix, such as otk:C6570_04290, appear to be sequence matches in KEGG and can belong to other species.

1. Isovaleryl-Coa Dehydrogenase (rxn27956_c), EC 1.3.8.4, 1.3.99.10, 1.3.99.3
   FAD + Isovaleryl-CoA <=> FADH2 + Dimethylacryloyl-CoA  (cytosol)
   Genes: otk:C6570_04290 or flh:EJ997_05905 or rop:ROP_26640

2. Enoyl-Coa Hydratase, 3-Hydroxyisovaleryl-Coa Forming (rxn35541_c), EC 4.2.1.17
   H2O + Dimethylacryloyl-CoA <=> 3-Hydroxyisovaleryl-CoA  (cytosol)
   Genes: kqu:AVR78_22920 or ebu:CUC76_14410 or kqu:AVR78_16420 or dex:HWD60_13890

3. 3-Hydroxy-2-methylpropanoate:NAD+ oxidoreductase (rxn35544_c), EC 1.1.1.31, 1.1.1.35
   (2R)-3-hydroxy-2-methylpropanoate + NAD <=> (2S)-2-methyl-3-oxopropanoate + NADH + H+  (cytosol)
   Genes: mauu:NCTC10437_02754 or kqu:AVR78_22920 or brx:BH708_16175 or ebu:CUC76_14410 or nen:NCHU2750_39990 or now:GBF35_33965 or agg:C1N71_08175 or ebu:CUC76_02535

4. Methylmalonate-Semialdehyde Dehydrogenase (Acylating) (rxn35548_c), EC 1.2.1.27
   NAD + CoA + (2S)-2-methyl-3-oxopropanoate <=> NADH + CO2 + Propionyl-CoA  (cytosol)
   Genes: kpn:KPN_04670

5. Propionyl-Coa Carboxylase (rxn20619_c), EC 6.4.1.3
   ATP + Propionyl-CoA + H2CO3 => ADP + Phosphate + D-methylmalonyl-CoA + H+  (cytosol)
   Genes: actn:L083_5710 or psul:AU252_03835

6. Acetyl-Coa C-Acyltransferase (rxn33120_c), EC 2.3.1.16, 2.3.1.9
   CoA + 2-Methylacetoacetyl-CoA <=> Acetyl-CoA + Propionyl-CoA  (cytosol)
   Genes: kqu:AVR78_05555 or kqu:AVR78_16815 or ebu:CUC76_22745

7. (2S,3S)-3-hydroxy-2-methylbutanoyl-CoA:NAD+ oxidoreductase (rxn35545_c), EC 1.1.1.178, 1.1.1.35
   2-methyl-3-hydroxy-butyryl-CoA + NAD <=> 2-Methylacetoacetyl-CoA + NADH + H+  (cytosol)
   Genes: kqu:AVR78_22920 or ebu:CUC76_14410

8. (S)-3-Hydroxyisobutyryl-CoA hydro-lyase (rxn02949_c), EC 4.2.1.17
   Methacrylyl-CoA + H2O <=> (S)-3-Hydroxyisobutyryl-CoA  (cytosol)
   Genes: kqu:AVR78_22920 or ebu:CUC76_14410 or kqu:AVR78_16420 or dex:HWD60_13890

9. Unsaturated Acyl-Coa Hydratase (rxn37861_c), EC 4.2.1.17
   2-methyl-3-hydroxy-butyryl-CoA <=> Tiglyl-CoA + H2O  (cytosol)
   Genes: kqu:AVR78_22920 or ebu:CUC76_14410 or kqu:AVR78_16420 or dex:HWD60_13890

10. Valine Transaminase (rxn38055_c), EC 2.6.1.42, 2.6.1.6
   L-Valine + 2-Oxoglutarate <=> L-Glutamate + 3-Methyl-2-oxobutanoate  (cytosol)
   Genes: kpn:KPN_04269

11. Isoleucine Transaminase (rxn38053_c), EC 2.6.1.42
   L-Isoleucine + 2-Oxoglutarate <=> L-Glutamate + 3MOP  (cytosol)
   Genes: kpn:KPN_04269

12. BRANCHED-CHAINAMINOTRANSFERLEU-RXN (rxn38054_c), EC 2.6.1.42, 2.6.1.6, 2.6.1.67
   L-Leucine + 2-Oxoglutarate <=> L-Glutamate + 4MOP  (cytosol)
   Genes: kpn:KPN_04269

13. L-3-Amino-isobutanoate:2-oxoglutarate aminotransferase (rxn02926_c), EC 2.6.1.22
   L-3-Amino-isobutyrate + 2-Oxoglutarate <=> 3-Oxo-2-methylpropanoate + L-Glutamate  (cytosol)
   Genes: kqu:AVR78_09595

14. 3-methyl-2-oxobutanoate dehydrogenase, 4-Methyl-2-oxopentanoate transforming (rxn35554_c), EC 1.2.4.4
   TPP + 4MOP + H+ <=> 3-Methyl-1-hydroxybutyl-TPP + CO2  (cytosol)
   Genes: tvu:AB849_012380 or sta:STHERM_c19760

15. 3-methyl-2-oxobutanoate dehydrogenase, 3-Methyl-2-oxopentanoate transforming (rxn35553_c), EC 1.2.4.4
   3MOP + TPP + H+ <=> 2-Methyl-1-hydroxybutyl-TPP + CO2  (cytosol)
   Genes: tvu:AB849_012380 or sta:STHERM_c19760

16. 3-methyl-2-oxobutanoate dehydrogenase (rxn35549_c), EC 1.2.4.4
   TPP + H+ + 3-Methyl-2-oxobutanoate <=> CO2 + 2-Methyl-1-hydroxypropyl-TPP  (cytosol)
   Genes: tvu:AB849_012380 or sta:STHERM_c19760

17. 3-methyl-2-oxobutanoate dehydrogenase, 2-Methyl-1-hydroxypropyl-ThPP transforming (rxn35551_c), EC 1.2.4.4
   2-Methyl-1-hydroxypropyl-TPP + Lipoamide <=> TPP + S-(2-Methylpropionyl)-dihydrolipoamide  (cytosol)
   Genes: tvu:AB849_012380 or sta:STHERM_c19760